A KEGG organism pathway
Organism: Rousettus aegyptiacus (Egyptian rousette) (Eukaryotes > Animals > Mammals > Chiroptera)
The steps and any description are KEGG's general ones. This genome's genes are matched to them by orthology.

[Interactions and regulation (reference wiring, genes placed by orthology)]
  Ethanol inhibits GRIN1 group (GRIN1, GRIN2A, GRIN2B, GRIN2C, GRIN2D, GRIN3A, GRIN3B).
  HDAC2 group (HDAC2, HDAC1, HDAC3, HDAC5, HDAC4, HDAC6, HDAC7, HDAC8, HDAC9, HDAC10, HDAC11) binds the complex of 107498212 [H2A] group (107498212 [H2A], 107503514 [H2A], 107503777 [H2A], 107503841 [H2A], 107503925 [H2A], 107504101 [H2A], 107504170 [H2A], 107504229 [H2A], 107504292 [H2A], 107504312 [H2A], 107504372 [H2A], 107504392 [H2A], 107504394 [H2A], 107504401 [H2A], 107504407 [H2A], 107504519 [H2A], 107504569 [H2A], 107506768 [H2A], 107506816 [H2A], 107507230 [H2A], 107507231 [H2A], 107507263 [H2A], 107507926 [H2A], 107508612 [H2A], 107512397 [H2A], 107517931 [H2A], 107521482 [H2A], 107521483 [H2A], 107521531 [H2A], 118600300 [H2A]) + 107498690 [H2B] group (107498690 [H2B], 107498735 [H2B], 107499040 [H2B], 107504410 [H2B], 107504418 [H2B], 107504426 [H2B], 107504433 [H2B], 107504438 [H2B], 107504446 [H2B], 107504455 [H2B], 107504461 [H2B], 107504467 [H2B], 107504472 [H2B], 107504482 [H2B], 107504490 [H2B], 107504491 [H2B], 107504498 [H2B], 107504506 [H2B], 107504510 [H2B], 107504600 [H2B], 107508594 [H2B], 107511197 [H2B], 107520323 [H2B], 107521484 [H2B], 107521485 [H2B], 107521532 [H2B]).
  HAT1 binds the complex of 107499055 [H4] group (107499055 [H4], 107504525 [H4], 107504531 [H4], 107504539 [H4], 107504575 [H4], 107504581 [H4], 107508600 [H4]) + H3F3B group (H3F3B, H3-4, H3F3A, 107503924 [H3], 107503981 [H3], 107504040 [H3], 107504563 [H3], 107504577 [H3], 107504638 [H3], 107504658 [H3], 107504665 [H3], 107511728 [H3], 107513278 [H3], 107521524 [H3], 107521533 [H3]).
  Dopamine activates DRD2 and DRD1.
  DRD2 activates GNAI2 group (GNAI2, GNAI3, GNAI1, GNAO1, GNB1, GNB2, GNB3, GNB4, GNB5, GNG2, GNG3, GNG4, GNG5, GNG7, GNG8, GNG10, GNG11, GNG14, GNG12, GNG13, GNGT1, GNGT2).
  GNAI2 group activates ADCY5.
  ADCY5 activates 3',5'-Cyclic AMP.
  3',5'-Cyclic AMP activates PRKACB/PRKACA.
  PRKACB/PRKACA activates CREB1 group (CREB1, ATF2, ATF4, CREB3L2, CREB3, CREB3L4, CREB3L3, CREB3L1, CREB5, ATF6B) by phosphorylation.
  CREB1 group induces expression of CRH, NPY and BDNF.
  BDNF activates NTRK2.
  DRD1 activates GNAS/107500068 [GNAS].
  GNAS/107500068 [GNAS] activates ADCY5.
  Ethanol inhibits SLC29A2/SLC29A1/SLC29A3.
  Adenosine activates ADORA2A/ADORA2B.
  ADORA2A/ADORA2B activates GNAS/107500068 [GNAS].
  SOS2/SOS1 activates HRAS/KRAS/NRAS.
  HRAS/KRAS/NRAS activates ARAF/BRAF/RAF1.
  ARAF/BRAF/RAF1 activates MAP2K1 by phosphorylation.
  MAP2K1 activates MAPK1/MAPK3 by phosphorylation.
  MAPK1/MAPK3 indirectly induces expression of PDYN.
  CALML4 group (CALML4, CALM2, CALM1, CALM3, CALML6, 107501627 [CALM]) activates CAMKK1/CAMKK2 and HRAS/KRAS/NRAS.
  MAPK1/MAPK3 indirectly activates CREB1 group.
  CREB1 group induces expression of FOSB.
  CAMKK1/CAMKK2 activates CAMK4.
  CAMK4 activates CREB1 group by phosphorylation.
  PKIA inhibits PRKACB/PRKACA.
  PRKACB/PRKACA activates PPP1R1B and GRIN1 group by phosphorylation.
  PPP1R1B inhibits PPP1CA/PPP1CB/PPP1CC.
  PPP1CA/PPP1CB/PPP1CC inhibits GRIN1 group by dephosphorylation.

[Genes]
  107498765: amine oxidase [flavin-containing] A [K00274; EC 1.4.3.4]
  107498766: amine oxidase [flavin-containing] A-like isoform X1 [K00274; EC 1.4.3.4]
  MAOB (107506380): amine oxidase [flavin-containing] B [K00274; EC 1.4.3.4]
  TH (107513264): tyrosine 3-monooxygenase isoform X1 [K00501; EC 1.14.16.2]
  CAMKK1 (107507672): calcium/calmodulin-dependent protein kinase kinase 1 isoform X1 [K00908; EC 2.7.11.17]
  DDC (107512420): aromatic-L-amino-acid decarboxylase isoform X1 [K01593; EC 4.1.1.28, 4.1.1.105]
  107501627: calmodulin-like protein 5 [K02183]
  CALML4 (107508927): calmodulin-like protein 4 isoform X2 [K02183]
  CALM2 (107509556): calmodulin-2 [K02183]
  CALM1 (107515457): calmodulin-1 [K02183]
  CALM3 (107516034): calmodulin-3 [K02183]
  CALML6 (118604038): calmodulin-like protein 6 [K02183]
  HRAS (107507127): GTPase HRas isoform X1 [K02833]
  SOS2 (107511436): son of sevenless homolog 2 [K03099]
  SOS1 (107519446): son of sevenless homolog 1 isoform X1 [K03099]
  DRD1 (107515942): D(1A) dopamine receptor [K04144]
  DRD2 (107512952): D(2) dopamine receptor [K04145]
  ADORA2A (107500692): adenosine receptor A2a [K04266]
  ADORA2B (107511058): adenosine receptor A2b [K04267]
  PRKACB (107511590): cAMP-dependent protein kinase catalytic subunit beta isoform X1 [K04345; EC 2.7.11.11]
  PRKACA (107519437): cAMP-dependent protein kinase catalytic subunit alpha [K04345; EC 2.7.11.11]
  GNG14 (107519408): putative guanine nucleotide-binding protein G(I)/G(S)/G(O) subunit gamma-14 [K04347]
  GNG12 (107520565): guanine nucleotide-binding protein G(I)/G(S)/G(O) subunit gamma-12 [K04347]
  BDNF (107512170): LOW QUALITY PROTEIN: brain-derived neurotrophic factor [K04355]
  NTRK2 (107502751): BDNF/NT-3 growth factors receptor isoform X1 [K04360; EC 2.7.10.1]
  GRB2 (107503781): growth factor receptor-bound protein 2 [K04364]
  BRAF (107504052): serine/threonine-protein kinase B-raf isoform X2 [K04365; EC 2.7.11.1]
  RAF1 (107519729): RAF proto-oncogene serine/threonine-protein kinase isoform X1 [K04366; EC 2.7.11.1]
  MAP2K1 (107508942): dual specificity mitogen-activated protein kinase kinase 1 isoform X1 [K04368; EC 2.7.12.2]
  MAPK1 (107497830): mitogen-activated protein kinase 1 [K04371; EC 2.7.11.24]
  MAPK3 (107515836): mitogen-activated protein kinase 3 isoform X1 [K04371; EC 2.7.11.24]
  ATF4 (107500816): cyclic AMP-dependent transcription factor ATF-4 [K04374]
  ATF2 (107504977): cyclic AMP-dependent transcription factor ATF-2 isoform X1 [K04450]
  GNAO1 (107499654): guanine nucleotide-binding protein G(o) subunit alpha isoform X2 [K04534]
  GNB1 (107510694): guanine nucleotide-binding protein G(I)/G(S)/G(T) subunit beta-1 [K04536]
  GNB2 (107500009): guanine nucleotide-binding protein G(I)/G(S)/G(T) subunit beta-2 [K04537]
  GNB4 (107518411): guanine nucleotide-binding protein subunit beta-4 [K04538]
  GNB5 (107519728): guanine nucleotide-binding protein subunit beta-5 isoform X1 [K04539]
  GNG3 (107501581): guanine nucleotide-binding protein G(I)/G(S)/G(O) subunit gamma-3 [K04540]
  GNG4 (107520069): guanine nucleotide-binding protein G(I)/G(S)/G(O) subunit gamma-4 [K04541]
  GNG5 (107511584): guanine nucleotide-binding protein G(I)/G(S)/G(O) subunit gamma-5 [K04542]
  GNG7 (107520101): guanine nucleotide-binding protein G(I)/G(S)/G(O) subunit gamma-7 [K04543]
  GNG8 (107516040): guanine nucleotide-binding protein G(I)/G(S)/G(O) subunit gamma-8 [K04544]
  GNG10 (107502631): guanine nucleotide-binding protein G(I)/G(S)/G(O) subunit gamma-10 [K04545]
  GNG11 (107518824): guanine nucleotide-binding protein G(I)/G(S)/G(O) subunit gamma-11 [K04546]
  GNG13 (107506102): guanine nucleotide-binding protein G(I)/G(S)/G(O) subunit gamma-13 isoform X1 [K04547]
  GNGT1 (107518812): guanine nucleotide-binding protein G(T) subunit gamma-T1 [K04548]
  GNGT2 (107517574): guanine nucleotide-binding protein G(I)/G(S)/G(O) subunit gamma-T2 [K04549]
  GNAI2 (107513376): guanine nucleotide-binding protein G(i) subunit alpha-2 [K04630]
  GNAI3 (107516134): guanine nucleotide-binding protein G(i) subunit alpha [K04630]
  GNAI1 (107518173): guanine nucleotide-binding protein G(i) subunit alpha-1 [K04630]
  GNAS (107500067): guanine nucleotide-binding protein G(s) subunit alpha isoform X1 [K04632]
  107500068: neuroendocrine secretory protein 55-like [K04632]
  SLC6A3 (107499955): sodium-dependent dopamine transporter [K05036]
  GRIN1 (107503090): glutamate receptor ionotropic, NMDA 1 isoform X1 [K05208]
  GRIN2A (107514651): glutamate receptor ionotropic, NMDA 2A isoform X1 [K05209]
  GRIN2B (107508606): glutamate receptor ionotropic, NMDA 2B [K05210]
  GRIN2C (107503801): glutamate receptor ionotropic, NMDA 2C isoform X1 [K05211]
  GRIN2D (107498864): glutamate receptor ionotropic, NMDA 2D [K05212]
  GRIN3A (107499583): glutamate receptor ionotropic, NMDA 3A isoform X1 [K05213]
  GRIN3B (107500897): glutamate receptor ionotropic, NMDA 3B isoform X2 [K05214]
  NPY (107518156): pro-neuropeptide Y isoform X1 [K05232]
  CRH (107514807): corticoliberin [K05256]
  CAMK4 (107506545): calcium/calmodulin-dependent protein kinase type IV isoform X1 [K05869; EC 2.7.11.17]
  CREB1 (107505169): cyclic AMP-responsive element-binding protein 1 isoform X1 [K05870]
  HDAC2 (107506299): histone deacetylase 2 [K06067; EC 3.5.1.98]
  HDAC1 (107513591): histone deacetylase 1 isoform X1 [K06067; EC 3.5.1.98]
  PPP1CA (107503728): serine/threonine-protein phosphatase PP1-alpha catalytic subunit [K06269; EC 3.1.3.16]
  PPP1CB (107511165): serine/threonine-protein phosphatase PP1-beta catalytic subunit [K06269; EC 3.1.3.16]
  PPP1CC (107513247): serine/threonine-protein phosphatase PP1-gamma catalytic subunit [K06269; EC 3.1.3.16]
  SHC1 (107505474): LOW QUALITY PROTEIN: SHC-transforming protein 1 [K06279]
  SHC1 (107512423): SHC-transforming protein 1 isoform X1 [K06279]
  CAMKK2 (107515245): calcium/calmodulin-dependent protein kinase kinase 2 isoform X1 [K07359; EC 2.7.11.17]
  GNB3 (107519797): guanine nucleotide-binding protein G(I)/G(S)/G(T) subunit beta-3 [K07825]
  GNG2 (107498117): guanine nucleotide-binding protein G(I)/G(S)/G(O) subunit gamma-2 [K07826]
  KRAS (107497434): GTPase KRas isoform X1 [K07827]
  NRAS (107499847): LOW QUALITY PROTEIN: GTPase NRas [K07828]
  ADCY5 (107518038): adenylate cyclase type 5 isoform X1 [K08045; EC 4.6.1.1]
  SLC18A1 (107503755): chromaffin granule amine transporter [K08155]
  SLC18A2 (107509743): synaptic vesicular amine transporter [K08155]
  ARAF (107509353): serine/threonine-protein kinase A-Raf isoform X1 [K08845; EC 2.7.11.1]
  FOSB (107516053): protein fosB [K09029]
  CREB5 (107505683): cyclic AMP-responsive element-binding protein 5 isoform X1 [K09047]
  CREB3L2 (107499057): cyclic AMP-responsive element-binding protein 3-like protein 2 isoform X2 [K09048]
  CREB3 (107502779): cyclic AMP-responsive element-binding protein 3 [K09048]
  CREB3L4 (107509179): cyclic AMP-responsive element-binding protein 3-like protein 4 [K09048]
  CREB3L3 (107510647): cyclic AMP-responsive element-binding protein 3-like protein 3 [K09048]
  CREB3L1 (107511864): cyclic AMP-responsive element-binding protein 3-like protein 1 isoform X1 [K09048]
  ATF6B (107498439): cyclic AMP-dependent transcription factor ATF-6 beta isoform X1 [K09049]
  107498212: core histone macro-H2A.2 [K11251]
  107503514: histone H2A type 1 [K11251]
  107503777: histone H2A type 1 [K11251]
  107503841: histone H2A-like [K11251]
  107503925: histone H2A-Bbd type 1-like [K11251]
  107504101: histone H2A type 1 [K11251]
  107504170: histone H2A type 1 [K11251]
  107504229: histone H2A type 1 [K11251]
  107504292: histone H2A type 2-A [K11251]
  107504312: histone H2A-Bbd type 2/3 [K11251]
  107504372: histone H2A type 1 [K11251]
  107504392: histone H2A type 1 [K11251]
  107504394: histone H2A type 1 [K11251]
  107504401: histone H2A type 1-H [K11251]
  107504407: histone H2A type 1-H [K11251]
  107504519: histone H2A type 2-A [K11251]
  107504569: histone H2A type 1 [K11251]
  107506768: histone H2A-Bbd type 1-like [K11251]
  107506816: core histone macro-H2A.1 isoform X1 [K11251]
  107507230: histone H2A-Bbd type 2/3-like [K11251]
  107507231: histone H2A-Bbd type 2/3-like [K11251]
  107507263: histone H2A-Bbd type 1-like [K11251]
  107507926: histone H2AX [K11251]
  107508612: histone H2A.J [K11251]
  107512397: histone H2A.V [K11251]
  107517931: histone H2A.Z [K11251]
  107521482: histone H2A type 1-A [K11251]
  107521483: histone H2A-beta, sperm-like [K11251]
  107521531: histone H2A type 1 [K11251]
  118600300: histone H2A type 1 [K11251]
  107498690: histone H2B subacrosomal variant-like [K11252]
  107498735: late histone H2B.L4-like [K11252]
  107499040: histone H2B type 2-E [K11252]
  107504410: histone H2B type 1 [K11252]
  107504418: histone H2B type 1 [K11252]
  107504426: histone H2B type 1-like [K11252]
  107504433: histone H2B type 1-K [K11252]
  107504438: histone H2B type 2-E [K11252]
  107504446: histone H2B type 1-M [K11252]
  107504455: histone H2B type 1-K [K11252]
  107504461: histone H2B type 2-E [K11252]
  107504467: histone H2B type 1 [K11252]
  107504472: histone H2B type 1 [K11252]
  107504482: histone H2B type 1-N [K11252]
  107504490: histone H2B type 1 [K11252]
  107504491: histone H2B type 1 [K11252]
  107504498: histone H2B type 1-K [K11252]
  107504506: histone H2B type 1 [K11252]
  107504510: histone H2B type 1-K [K11252]
  107504600: histone H2B type 2-F [K11252]
  107508594: late histone H2B.L4-like [K11252]
  107511197: late histone H2B.L4-like [K11252]
  107520323: late histone H2B.L4-like [K11252]
  107521484: histone H2B type 1-A-like [K11252]
  107521485: histone H2B type 1-A [K11252]
  107521532: histone H2B type 1-N [K11252]
  H3F3B (107501597): histone H3.3 [K11253]
  H3-4 (107501894): histone H3.1 [K11253]
  107503924: histone H3.1 [K11253]
  107503981: histone H3.1 [K11253]
  107504040: histone H3.1 [K11253]
  107504563: histone H3.1 [K11253]
  107504577: histone H3.1-like [K11253]
  107504638: histone H3.1 [K11253]
  107504658: histone H3-like centromeric protein CSE4 [K11253]
  107504665: LOW QUALITY PROTEIN: histone H3.v1-like [K11253]
  107511728: histone H3.3-like [K11253]
  107513278: histone H3.3-like [K11253]
  H3F3A (107517108): histone H3.3 [K11253]
  107521524: histone H3.1-like [K11253]
  107521533: histone H3.1 [K11253]
  107499055: histone H4 [K11254]
  107504525: histone H4 [K11254]
  107504531: histone H4 [K11254]
  107504539: histone H4 [K11254]
  107504575: histone H4 [K11254]
  107504581: histone H4-like [K11254]
  107508600: LOW QUALITY PROTEIN: histone H4 [K11254]
  HAT1 (107499565): histone acetyltransferase type B catalytic subunit isoform X1 [K11303; EC 2.3.1.48]
  HDAC3 (107499696): histone deacetylase 3 isoform X1 [K11404; EC 3.5.1.98]
  HDAC8 (107505786): histone deacetylase 8 isoform X1 [K11405; EC 3.5.1.98]
  HDAC5 (107508129): histone deacetylase 5 isoform X1 [K11406; EC 3.5.1.98]
  HDAC4 (107510590): LOW QUALITY PROTEIN: histone deacetylase 4 [K11406; EC 3.5.1.98]
  HDAC6 (107515022): histone deacetylase 6 isoform X1 [K11407; EC 3.5.1.98]
  HDAC7 (107499893): histone deacetylase 7 isoform X1 [K11408; EC 3.5.1.98]
  HDAC9 (107507965): histone deacetylase 9 isoform X1 [K11409; EC 3.5.1.98]
  HDAC11 (107502410): histone deacetylase 11 [K11418; EC 3.5.1.98]
  SLC29A2 (107497541): equilibrative nucleoside transporter 2 isoform X1 [K15014]
  SLC29A1 (107502012): equilibrative nucleoside transporter 1 isoform X1 [K15014]
  SLC29A3 (107519521): equilibrative nucleoside transporter 3 isoform X1 [K15014]
  PPP1R1B (107520681): protein phosphatase 1 regulatory subunit 1B isoform X1 [K15494]
  PDYN (107499698): proenkephalin-B [K15840]
  PKIA (107514113): cAMP-dependent protein kinase inhibitor alpha [K15985]
  SHC2 (107500961): SHC-transforming protein 2 isoform X1 [K17447]
  SHC3 (107504308): SHC-transforming protein 3 isoform X5 [K17448]
  SHC4 (107519965): SHC-transforming protein 4 [K17449]
  HDAC10 (107500262): histone deacetylase 10 isoform X1 [K18671; EC 3.5.1.98]

This pathway is Alcoholism - Rousettus aegyptiacus (Egyptian rousette).
KEGG pathway ray05034
Class: Human Diseases > Substance dependence
